GDP-L-fucose biosynthesis via de novo pathway in Maribellus comscasis

Class: Nucleotide-sugar biosynthesis. Proteins placed by automatic annotation (unreviewed entries).

Sub-pathway: GDP-L-fucose from GDP-alpha-D-mannose
Step 2 of 2: GDP-L-fucose synthase (EC 1.1.1.271). Genes: fcl (GM418_23885, A0A6I6JZ20)
  GDP-beta-L-fucose + NADP(+) = GDP-4-dehydro-alpha-D-rhamnose + NADPH + H(+) [RHEA:18885]
